Glycosphingolipid biosynthesis - lacto and neolacto series - Nanorana parkeri (Xizang Plateau frog)
KEGG pathway npr00601
Organism: Nanorana parkeri (Xizang Plateau frog) (Eukaryotes > Animals > Amphibians > Anura)
Derived from the reference map by orthology, which does not show that the pathway is active here.
Class: Metabolism > Glycan biosynthesis and metabolism

## Glycosphingolipid biosynthesis, lacto-series, LacCer => Lc4Cer (module M00070, complete in this genome)
1. Lactosylceramide => Lc3Cer. UDP-N-acetyl-D-glucosamine + Lactosylceramide <=> UDP + Lc3Cer (R05971, EC 2.4.1.206). Catalysed by beta-1,3-N-acetylglucosaminyltransferase 5: B3GNT5 (108791305).
2. Lc3Cer => Lc4Cer. UDP-D-galactose + Lc3Cer <=> UDP + Lc4Cer (R06006, EC 2.4.1.86). Catalysed by beta-1,3-galactosyltransferase 1: B3GALT1 (108785209); beta-1,3-galactosyltransferase 2: 108796436.

## Further reactions
* Lc3Cer => Paragloboside. UDP-D-galactose + Lc3Cer <=> UDP + Paragloboside (R05977, EC 2.4.1.275, 2.4.1.-). Catalysed by beta-1,4-galactosyltransferase 1: 108788802, 108792261; beta-1,4-galactosyltransferase 2: 108802209; beta-1,4-galactosyltransferase 3: 108797172; beta-1,4-galactosyltransferase 4: B4GALT4 (108797173).
* Lc4Cer => 3'-isoLM1. CMP-N-acetylneuraminate + Lc4Cer <=> CMP + 3'-isoLM1 (R06153, EC 2.4.3.6). Catalysed by N-acetyllactosaminide alpha-2,3-sialyltransferase (sialyltransferase 6): ST3GAL3 (108789048); beta-galactoside alpha-2,3-sialyltransferase (sialyltransferase 4C): 108790838.
* Lc4Cer => IV2Fuc-Lc4Cer. GDP-L-fucose + Lc4Cer <=> GDP + IV2Fuc-Lc4Cer (R06156, EC 2.4.1.69). Catalysed by galactoside 2-L-fucosyltransferase 1/2: 108792625, 108792632, 108801082.
* IV2Fuc-Lc4Cer => Type IA glycolipid. UDP-N-acetyl-D-galactosamine + IV2Fuc-Lc4Cer <=> UDP + Type IA glycolipid (R06167, EC 2.4.1.40). Catalysed by histo-blood group ABO system transferase: 108793313, 108803271.
* IV2Fuc-Lc4Cer => Type IB glycolipid. UDP-D-galactose + IV2Fuc-Lc4Cer <=> UDP + Type IB glycolipid (R06168, EC 2.4.1.37). Catalysed by histo-blood group ABO system transferase: 108793313, 108803271.
* Lc4Cer => (Gal)3 (Glc)1 (GlcNAc)1 (Cer)1. UDP-D-galactose + Lc4Cer <=> UDP + G00038 (R06169, EC 2.4.1.87). Catalysed by N-acetyllactosaminide 3-alpha-galactosyltransferase: 108793736.
* (Gal)3 (Glc)1 (GlcNAc)1 (Cer)1 => Type IB glycolipid. GDP-L-fucose + G00038 <=> GDP + Type IB glycolipid (R06170, EC 2.4.1.69). Catalysed by galactoside 2-L-fucosyltransferase 1/2: 108792625, 108792632, 108801082.
* Paragloboside => nLc5Cer. UDP-N-acetyl-D-glucosamine + Paragloboside <=> UDP + nLc5Cer (R05975, EC 2.4.1.149). Catalysed by N-acetyllactosaminide beta-1,3-N-acetylglucosaminyltransferase: B3GNT2 (108786336); beta-1,3-N-acetylglucosaminyltransferase 4: B3GNT4 (108787618).
* nLc5Cer => nLc6Cer. UDP-D-galactose + nLc5Cer <=> UDP + nLc6Cer (R06033, EC 2.4.1.-). Catalysed by beta-1,4-galactosyltransferase 1: 108788802, 108792261; beta-1,4-galactosyltransferase 3: 108797172; beta-1,4-galactosyltransferase 4: B4GALT4.
* nLc6Cer => nLc7Cer. UDP-N-acetyl-D-glucosamine + nLc6Cer <=> UDP + nLc7Cer (R05974, EC 2.4.1.149). Catalysed by N-acetyllactosaminide beta-1,3-N-acetylglucosaminyltransferase: B3GNT2.
* nLc6Cer => VI2Fuc-nLc6. GDP-L-fucose + nLc6Cer <=> GDP + VI2Fuc-nLc6 (R06035, EC 2.4.1.69). Catalysed by galactoside 2-L-fucosyltransferase 1/2: 108792625, 108792632, 108801082.
* VI2Fuc-nLc6 => (Gal)3 (Glc)1 (GlcNAc)2 (LFuc)2 (Cer)1. GDP-L-fucose + VI2Fuc-nLc6 <=> GDP + G00081 (R06076, EC 2.4.1.152). Catalysed by 4-galactosyl-N-acetylglucosaminide 3-alpha-L-fucosyltransferase: FUT9 (108788910); galactoside alpha-1,3-fucosyltransferase 4: FUT4 (108787308).
* (Gal)3 (Glc)1 (GlcNAc)2 (LFuc)2 (Cer)1 => Trifucosyl Lewis y. GDP-L-fucose + G00081 <=> GDP + Trifucosyl Lewis y (R06227, EC 2.4.1.152, 2.4.1.-). Catalysed by 4-galactosyl-N-acetylglucosaminide 3-alpha-L-fucosyltransferase: FUT9; galactoside alpha-1,3-fucosyltransferase 4: FUT4.
* VI2Fuc-nLc6 => (Gal)4 (Glc)1 (GlcNAc)2 (LFuc)1 (Cer)1. UDP-D-galactose + VI2Fuc-nLc6 <=> UDP + G00083 (R06190, EC 2.4.1.37). Catalysed by histo-blood group ABO system transferase: 108793313, 108803271.
* VI2Fuc-nLc6 => (Gal)3 (GalNAc)1 (Glc)1 (GlcNAc)2 (LFuc)1 (Cer)1. UDP-N-acetyl-D-galactosamine + VI2Fuc-nLc6 <=> UDP + G00072 (R06193, EC 2.4.1.40). Catalysed by histo-blood group ABO system transferase: 108793313, 108803271.
* nLc6Cer => VI3NeuAc-nLc6Cer. CMP-N-acetylneuraminate + nLc6Cer <=> CMP + VI3NeuAc-nLc6Cer (R06037, EC 2.4.3.6). Catalysed by N-acetyllactosaminide alpha-2,3-sialyltransferase (sialyltransferase 10): 108797255.
* nLc6Cer => V3Fuc-nLc6Cer. GDP-L-fucose + nLc6Cer <=> GDP + V3Fuc-nLc6Cer (R06038, EC 2.4.1.152, 2.4.1.-). Catalysed by 4-galactosyl-N-acetylglucosaminide 3-alpha-L-fucosyltransferase: FUT9; galactoside alpha-1,3-fucosyltransferase 4: FUT4.
* V3Fuc-nLc6Cer => V3Fuc,III3Fuc-nLc6Cer. GDP-L-fucose + V3Fuc-nLc6Cer <=> GDP + V3Fuc,III3Fuc-nLc6Cer (R06221, EC 2.4.1.152, 2.4.1.-). Catalysed by 4-galactosyl-N-acetylglucosaminide 3-alpha-L-fucosyltransferase: FUT9; galactoside alpha-1,3-fucosyltransferase 4: FUT4.
* nLc6Cer => (Gal)3 (Glc)1 (GlcNAc)3 (Cer)1. UDP-N-acetyl-D-glucosamine + nLc6Cer <=> UDP + G00077 (R06189, EC 2.4.1.150). Catalysed by N-acetyllactosaminide beta-1,6-N-acetylglucosaminyltransferase: 108788461.
* nLc6Cer => III3Fuc-nLc6Cer. GDP-L-fucose + nLc6Cer <=> GDP + III3Fuc-nLc6Cer (R06230, EC 2.4.1.152, 2.4.1.-). Catalysed by 4-galactosyl-N-acetylglucosaminide 3-alpha-L-fucosyltransferase: FUT9; galactoside alpha-1,3-fucosyltransferase 4: FUT4.
* Paragloboside => IV3Gala-nLc4-Cer. UDP-D-galactose + Paragloboside <=> UDP + IV3Gala-nLc4-Cer (R05978, EC 2.4.1.87). Catalysed by N-acetyllactosaminide 3-alpha-galactosyltransferase: 108793736.
* IV3Gala-nLc4-Cer => Type II B antigen. GDP-L-fucose + IV3Gala-nLc4-Cer <=> GDP + Type II B antigen (R06027, EC 2.4.1.-). Catalysed by galactoside 2-L-fucosyltransferase 1/2: 108792625, 108792632, 108801082.
* Paragloboside => IV2Fuc-nLc4Cer. GDP-L-fucose + Paragloboside <=> GDP + IV2Fuc-nLc4Cer (R06024, EC 2.4.1.69). Catalysed by galactoside 2-L-fucosyltransferase 1/2: 108792625, 108792632, 108801082.
* IV2Fuc-nLc4Cer => Type II B antigen. UDP-D-galactose + IV2Fuc-nLc4Cer <=> UDP + Type II B antigen (R06029, EC 2.4.1.37). Catalysed by histo-blood group ABO system transferase: 108793313, 108803271.
* IV2Fuc-nLc4Cer => III3,IV2Fuc-nLc4Cer. GDP-L-fucose + IV2Fuc-nLc4Cer <=> GDP + III3,IV2Fuc-nLc4Cer (R06095, EC 2.4.1.152, 2.4.1.-). Catalysed by 4-galactosyl-N-acetylglucosaminide 3-alpha-L-fucosyltransferase: FUT9; galactoside alpha-1,3-fucosyltransferase 4: FUT4.
* IV2Fuc-nLc4Cer => Type II A antigen. UDP-N-acetyl-D-galactosamine + IV2Fuc-nLc4Cer <=> UDP + Type II A antigen (R06187, EC 2.4.1.40). Catalysed by histo-blood group ABO system transferase: 108793313, 108803271.
* Paragloboside => III3Fuc-nLc4Cer. GDP-L-fucose + Paragloboside <=> GDP + III3Fuc-nLc4Cer (R06025, EC 2.4.1.152, 2.4.1.-). Catalysed by 4-galactosyl-N-acetylglucosaminide 3-alpha-L-fucosyltransferase: FUT9; galactoside alpha-1,3-fucosyltransferase 4: FUT4.
* Paragloboside => Sialyl-3-paragloboside. CMP-N-acetylneuraminate + Paragloboside <=> CMP + Sialyl-3-paragloboside (R06026, EC 2.4.3.6). Catalysed by N-acetyllactosaminide alpha-2,3-sialyltransferase (sialyltransferase 10): 108797255.
* Sialyl-3-paragloboside => 3',8'-LD1. CMP-N-acetylneuraminate + Sialyl-3-paragloboside <=> CMP + 3',8'-LD1 (R06032, EC 2.4.3.8). Catalysed by alpha-N-acetylneuraminate alpha-2,8-sialyltransferase (sialyltransferase 8A): ST8SIA1 (108789879).
* Sialyl-3-paragloboside => IV3NeuAc,III3Fuc-nLc4Cer. GDP-L-fucose + Sialyl-3-paragloboside <=> GDP + IV3NeuAc,III3Fuc-nLc4Cer (R06075, EC 2.4.1.-). Catalysed by galactoside alpha-1,3-fucosyltransferase 4: FUT4; galactoside alpha-1,3-fucosyltransferase 7: FUT7 (108787263).
* Sialyl-3-paragloboside => IV4GalNAcb-SPG ganglioside. Sialyl-3-paragloboside + UDP-N-acetyl-D-galactosamine <=> IV4GalNAcb-SPG ganglioside + UDP (R13169, EC 2.4.1.165). Catalysed by beta-1,4-N-acetylgalactosaminyltransferase 2: B4GALNT2 (108799378).
* Paragloboside => IV4Gala-nLc4-Cer. UDP-D-galactose + Paragloboside <=> UDP + IV4Gala-nLc4-Cer (R11375, EC 2.4.1.228). Catalysed by lactosylceramide 4-alpha-galactosyltransferase: A4GALT (108804610).
* Gal-TypeIIA glycolipid => Type IIIH glycolipid. GDP-L-fucose + Gal-TypeIIA glycolipid <=> GDP + Type IIIH glycolipid (R06031, EC 2.4.1.69). Catalysed by galactoside 2-L-fucosyltransferase 1/2: 108792625, 108792632, 108801082.
* Type IIIH glycolipid => Type IIIA glycolipid. UDP-N-acetyl-D-galactosamine + Type IIIH glycolipid <=> UDP + Type IIIA glycolipid (R06197, EC 2.4.1.40). Catalysed by histo-blood group ABO system transferase: 108793313, 108803271.
* nLc8Cer => (Gal)4 (Glc)1 (GlcNAc)3 (LFuc)1 (Cer)1. GDP-L-fucose + nLc8Cer <=> GDP + G00084 (R06039, EC 2.4.1.152, 2.4.1.-). Catalysed by 4-galactosyl-N-acetylglucosaminide 3-alpha-L-fucosyltransferase: FUT9; galactoside alpha-1,3-fucosyltransferase 4: FUT4.
* (Gal)4 (Glc)1 (GlcNAc)3 (LFuc)1 (Cer)1 => (Gal)4 (Glc)1 (GlcNAc)3 (LFuc)2 (Cer)1. GDP-L-fucose + G00084 <=> GDP + G00085 (R06222, EC 2.4.1.152, 2.4.1.-). Catalysed by 4-galactosyl-N-acetylglucosaminide 3-alpha-L-fucosyltransferase: FUT9; galactoside alpha-1,3-fucosyltransferase 4: FUT4.
* (Gal)4 (Glc)1 (GlcNAc)3 (LFuc)2 (Cer)1 => (Gal)4 (Glc)1 (GlcNAc)3 (LFuc)3 (Cer)1. GDP-L-fucose + G00085 <=> GDP + G00086 (R06224, EC 2.4.1.152, 2.4.1.-). Catalysed by 4-galactosyl-N-acetylglucosaminide 3-alpha-L-fucosyltransferase: FUT9; galactoside alpha-1,3-fucosyltransferase 4: FUT4.
* (Gal)4 (GalNAc)1 (Glc)1 (GlcNAc)2 (LFuc)1 (Cer)1 => (Gal)4 (GalNAc)1 (Glc)1 (GlcNAc)2 (LFuc)2 (Cer)1. GDP-L-fucose + G00073 <=> GDP + G00074 (R06041, EC 2.4.1.69). Catalysed by galactoside 2-L-fucosyltransferase 1/2: 108792625, 108792632, 108801082.
* (Gal)4 (GalNAc)1 (Glc)1 (GlcNAc)2 (LFuc)2 (Cer)1 => Type IIIAb. UDP-N-acetyl-D-galactosamine + G00074 <=> UDP + Type IIIAb (R06191, EC 2.4.1.40). Catalysed by histo-blood group ABO system transferase: 108793313, 108803271.
* GDP-L-fucose + iso-nLc8Cer <=> GDP + Monofucosyllactoisooctaosylceramide (R06085, EC 2.4.1.69). Catalysed by galactoside 2-L-fucosyltransferase 1/2: 108792625, 108792632, 108801082.
* GDP-L-fucose + Monofucosyllactoisooctaosylceramide <=> GDP + G00079 (R06086, EC 2.4.1.69). Catalysed by galactoside 2-L-fucosyltransferase 1/2: 108792625, 108792632, 108801082.
* GDP-L-fucose + iso-nLc8Cer <=> GDP + Monofucosyllactoisooctaosylceramide (R06089, EC 2.4.1.69). Catalysed by galactoside 2-L-fucosyltransferase 1/2: 108792625, 108792632, 108801082.
* GDP-L-fucose + Monofucosyllactoisooctaosylceramide <=> GDP + G00079 (R06090, EC 2.4.1.69). Catalysed by galactoside 2-L-fucosyltransferase 1/2: 108792625, 108792632, 108801082.

## Modules complete in this genome
* Glycosphingolipid biosynthesis, lacto-series, LacCer => Lc4Cer (M00070)
* Glycosphingolipid biosynthesis, neolacto-series, LacCer => nLc4Cer (M00071)
